A KEGG organism pathway
Organism: Edwardsiella ictaluri (Prokaryotes > Bacteria > Enterobacteria > Edwardsiella)
Genes are placed on KEGG's reference pathway by orthology. The organism may not use every step.

## Reactions
* L-Methionine => S-Adenosyl-L-methionine. Orthophosphate + Diphosphate + S-Adenosyl-L-methionine <=> ATP + L-Methionine + H2O (R00177, EC 2.5.1.6). Catalysed by S-adenosylmethionine synthetase: NT01EI_3376.
* cis-beta-D-Glucosyl-2-hydroxycinnamate => cis-2-Hydroxycinnamate. cis-beta-D-Glucosyl-2-hydroxycinnamate + H2O <=> cis-2-Hydroxycinnamate + D-Glucose (R04998, EC 3.2.1.21). Catalysed by beta-glucosidase: NT01EI_2665, NT01EI_3243.
* 3-Dehydroshikimate => 3,5-Dehydroshikimate. 3-Dehydroshikimate + NADP+ <=> 3,5-Dehydroshikimate + NADPH + H+ (R12885, EC 1.1.1.25). Catalysed by shikimate dehydrogenase: NT01EI_3347, NT01EI_3555.

The pathway described above: Biosynthesis of various plant secondary metabolites - Edwardsiella ictaluri
KEGG pathway eic00999
Class: Metabolism > Biosynthesis of other secondary metabolites
